# O-Antigen nucleotide sugar biosynthesis - Thiocapsa bogorovii
KEGG pathway tbog00541
Organism: Thiocapsa bogorovii (Prokaryotes > Bacteria > other Gammaproteobacteria > Thiocapsa)
Derived from the reference map by orthology, which does not show that the pathway is active here.
Class: Metabolism > Glycan biosynthesis and metabolism

The O-antigen is a repetitive glycan polymer with a repeat unit of two to six sugar residues, and comprises the outermost and immunogenic domain of the lipopolysaccharide (map00540). Most of the sugar residues are derived from nucleotide sugars and the genes for their biosynthesis seem to be well conserved among Gram-negative bacterial species. They include UDP-sugars synthesized from Glc-1P via UDP-Glc or from GlcNAc-1P via UDP-GlcNAc, GDP-sugars synthesized from Fru-6P via GDP-Man, and dTDP-sugars and CDP-sugars synthesized from Glc-1P via dTDP-Glc and CDP-Glc, respectively. CMP-sugars are also synthesized from UDP-GlcNAc. The O-antigen nucleotide sugar biosynthesis genes often form gene clusters with glycosyltransferase genes and other processing genes such as for translocation and polymerization.

CMP-KDO biosynthesis, ribulose-5P => CMP-KDO (module M00063, complete in this genome):
(1) D-Ribulose 5-phosphate <=> D-Arabinose 5-phosphate. D-Arabinose 5-phosphate <=> D-Ribulose 5-phosphate (R01530, EC 5.3.1.13). Catalysed by arabinose-5-phosphate isomerase: LT988_13990.
(2) D-Arabinose 5-phosphate => 3-Deoxy-D-manno-octulosonate 8-phosphate. 3-Deoxy-D-manno-octulosonate 8-phosphate + Orthophosphate <=> Phosphoenolpyruvate + D-Arabinose 5-phosphate + H2O (R03254, EC 2.5.1.55). Catalysed by 2-dehydro-3-deoxyphosphooctonate aldolase (KDO 8-P synthase): kdsA (LT988_19110).
(3) 3-Deoxy-D-manno-octulosonate 8-phosphate => 3-Deoxy-D-manno-octulosonate. 3-Deoxy-D-manno-octulosonate 8-phosphate + H2O <=> 3-Deoxy-D-manno-octulosonate + Orthophosphate (R03350, EC 3.1.3.45). Catalysed by 3-deoxy-D-manno-octulosonate 8-phosphate phosphatase (KDO 8-P phosphatase): kdsC (LT988_13995).
(4) 3-Deoxy-D-manno-octulosonate => CMP-3-deoxy-D-manno-octulosonate. CTP + 3-Deoxy-D-manno-octulosonate <=> Diphosphate + CMP-3-deoxy-D-manno-octulosonate (R03351, EC 2.7.7.38). Catalysed by 3-deoxy-manno-octulosonate cytidylyltransferase (CMP-KDO synthetase): kdsB (LT988_17840).

dTDP-L-Rha biosynthesis, Glc-1P => dTDP-L-Rha (module M00793, complete in this genome):
(1) D-Glucose 1-phosphate => dTDP-glucose. dTTP + D-Glucose 1-phosphate <=> Diphosphate + dTDP-glucose (R02328, EC 2.7.7.24). Catalysed by glucose-1-phosphate thymidylyltransferase: rfbA (LT988_09495).
(2) dTDP-glucose => dTDP-4-oxo-6-deoxy-D-glucose. dTDP-glucose <=> dTDP-4-oxo-6-deoxy-D-glucose + H2O (R06513, EC 4.2.1.46). Catalysed by dTDP-glucose 4,6-dehydratase: rfbB (LT988_09500).
(3) dTDP-4-oxo-6-deoxy-D-glucose <=> dTDP-4-dehydro-beta-L-rhamnose (R06514, EC 5.1.3.13). Catalysed by dTDP-4-dehydrorhamnose 3,5-epimerase: rfbC (LT988_09490), LT988_16760.
(4) dTDP-4-dehydro-beta-L-rhamnose => dTDP-L-rhamnose. dTDP-L-rhamnose + NADP+ <=> dTDP-4-dehydro-beta-L-rhamnose + NADPH + H+ (R02777, EC 1.1.1.133). Catalysed by dTDP-4-dehydrorhamnose reductase: rfbD (LT988_09485).

UDP-GalNAcA biosynthesis, UDP-GlcNAc => UDP-GalNAcA (module M01036, complete in this genome):
(1) UDP-N-acetyl-alpha-D-glucosamine => UDP-N-acetyl-2-amino-2-deoxy-D-glucuronate. UDP-N-acetyl-alpha-D-glucosamine + 2 NAD+ + H2O <=> UDP-N-acetyl-2-amino-2-deoxy-D-glucuronate + 2 NADH + 2 H+ (R00421, EC 1.1.1.136). Catalysed by UDP-N-acetyl-D-glucosamine/UDP-N-acetyl-D-galactosamine dehydrogenase: LT988_23925.
(2) UDP-N-acetyl-2-amino-2-deoxy-D-glucuronate <=> UDP-N-acetyl-D-galactosaminuronic acid (R08706, EC 5.1.3.45). Catalysed by UDP-N-acetylglucosamine/UDP-N-acetyl-alpha-D-glucosaminouronate 4-epimerase: tviC (LT988_19590).
(3) From the substrate of step 1: UDP-N-acetyl-alpha-D-glucosamine <=> UDP-N-acetyl-D-galactosamine (R00418, EC 5.1.3.7). Catalysed by UDP-N-acetylglucosamine/UDP-N-acetyl-alpha-D-glucosaminouronate 4-epimerase: tviC.
(4) UDP-N-acetyl-D-galactosamine => UDP-N-acetyl-D-galactosaminuronic acid. UDP-N-acetyl-D-galactosamine + 2 NAD+ + H2O <=> UDP-N-acetyl-D-galactosaminuronic acid + 2 NADH + 2 H+ (R06894, EC 1.1.1.-). Catalysed by UDP-N-acetyl-D-glucosamine/UDP-N-acetyl-D-galactosamine dehydrogenase: LT988_23925.

GDP-L-Fuc biosynthesis, GDP-Man => GDP-L-Fuc (module M01016, complete in this genome):
(1) GDP-mannose => GDP-4-dehydro-6-deoxy-D-mannose. GDP-mannose <=> GDP-4-dehydro-6-deoxy-D-mannose + H2O (R00888, EC 4.2.1.47). Catalysed by GDPmannose 4,6-dehydratase: gmd (LT988_19525).
(2) GDP-4-dehydro-6-deoxy-D-mannose => GDP-L-fucose. GDP-L-fucose + NADP+ <=> GDP-4-dehydro-6-deoxy-D-mannose + NADPH + H+ (R05692, EC 1.1.1.271). Catalysed by GDP-L-fucose synthase: LT988_19520.

ADP-LDmanHep biosynthesis, sedoheptulose-7P => ADP-LDmanHep (module M00064, partly present):
(1) Sedoheptulose 7-phosphate <=> D-glycero-beta-D-manno-Heptose 7-phosphate (R05645, EC 5.3.1.28). Catalysed by D-sedoheptulose 7-phosphate isomerase: LT988_14420.
(2) D-glycero-beta-D-manno-Heptose 7-phosphate => D-glycero-beta-D-manno-Heptose 1,7-bisphosphate. ATP + D-glycero-beta-D-manno-Heptose 7-phosphate <=> ADP + D-glycero-beta-D-manno-Heptose 1,7-bisphosphate (R05646, EC 2.7.1.167). Catalysed by D-beta-D-heptose 7-phosphate kinase / D-beta-D-heptose 1-phosphate adenosyltransferase: hldE (LT988_11030).
(3) D-glycero-beta-D-manno-Heptose 1,7-bisphosphate => D-glycero-beta-D-manno-Heptose 1-phosphate. D-glycero-beta-D-manno-Heptose 1,7-bisphosphate + H2O <=> D-glycero-beta-D-manno-Heptose 1-phosphate + Orthophosphate (R05647, EC 3.1.3.82). Catalysed by D-glycero-D-manno-heptose 1,7-bisphosphate phosphatase: gmhB (LT988_12780).
(4) D-glycero-beta-D-manno-Heptose 1-phosphate => ADP-D-glycero-beta-D-manno-heptose. ATP + D-glycero-beta-D-manno-Heptose 1-phosphate <=> Diphosphate + ADP-D-glycero-beta-D-manno-heptose (R05644, EC 2.7.7.70). Catalysed by D-beta-D-heptose 7-phosphate kinase / D-beta-D-heptose 1-phosphate adenosyltransferase: hldE.
(5) ADP-D-glycero-beta-D-manno-heptose => ADP-L-glycero-beta-D-manno-heptose. Reaction R05176. No gene is listed for this step.

GDP-DDmanHep biosynthesis, sedoheptulose-7P => GDP-DDmanHep (module M01028, partly present):
(1) Sedoheptulose 7-phosphate <=> D-glycero-alpha-D-manno-Heptose 7-phosphate (R09769, EC 5.3.1.28). Catalysed by D-sedoheptulose 7-phosphate isomerase: LT988_14420.
(2) D-glycero-alpha-D-manno-Heptose 7-phosphate => D-glycero-alpha-D-manno-Heptose 1,7-bisphosphate. Reaction R09770. No gene is listed for this step.
(3) D-glycero-alpha-D-manno-Heptose 1,7-bisphosphate => D-glycero-alpha-D-manno-Heptose 1-phosphate. D-glycero-alpha-D-manno-Heptose 1,7-bisphosphate + H2O <=> D-glycero-alpha-D-manno-Heptose 1-phosphate + Orthophosphate (R09771, EC 3.1.3.83). Catalysed by D-glycero-D-manno-heptose 1,7-bisphosphate phosphatase: gmhB.
(4) D-glycero-alpha-D-manno-Heptose 1-phosphate => GDP-D-glycero-alpha-D-manno-heptose. Reaction R09772. No gene is listed for this step.

Further reactions:
* UDP-glucose => UDP-glucuronate. UDP-glucose + H2O + 2 NAD+ <=> UDP-glucuronate + 2 NADH + 2 H+ (R00286, EC 1.1.1.22). Catalysed by UDPglucose 6-dehydrogenase: LT988_20355.
* D-Glucose 1-phosphate <=> CDP-glucose. CTP + D-Glucose 1-phosphate <=> Diphosphate + CDP-glucose (R00956, EC 2.7.7.33). Catalysed by glucose-1-phosphate cytidylyltransferase: rfbF (LT988_03340).
* CDP-4-dehydro-6-deoxy-D-glucose => CDP-4-dehydro-3,6-dideoxy-D-glucose. CDP-4-dehydro-3,6-dideoxy-D-glucose + NAD+ + H2O <=> CDP-4-dehydro-6-deoxy-D-glucose + NADH + H+ (R03391, EC 1.17.1.1). Catalysed by CDP-4-dehydro-6-deoxyglucose reductase, E3: LT988_19260, LT988_22335.
* CDP-4-dehydro-6-deoxy-D-glucose => CDP-4-dehydro-3,6-dideoxy-D-glucose. CDP-4-dehydro-3,6-dideoxy-D-glucose + NADP+ + H2O <=> CDP-4-dehydro-6-deoxy-D-glucose + NADPH + H+ (R03392, EC 1.17.1.1). Catalysed by CDP-4-dehydro-6-deoxyglucose reductase, E3: LT988_19260, LT988_22335.
* UDP-2-acetamido-2-deoxy-alpha-D-ribo-hex-3-uluronate => UDP-2-acetamido-3-amino-2,3-dideoxy-alpha-D-glucuronate. UDP-2-acetamido-2-deoxy-alpha-D-ribo-hex-3-uluronate + L-Glutamate <=> UDP-2-acetamido-3-amino-2,3-dideoxy-alpha-D-glucuronate + 2-Oxoglutarate (R10141, EC 2.6.1.98). Catalysed by UDP-2-acetamido-2-deoxy-ribo-hexuluronate aminotransferase: LT988_16595.
* UDP-N-acetyl-alpha-D-glucosamine <=> UDP-N-acetyl-D-mannosamine (R00420, EC 5.1.3.14). Catalysed by UDP-N-acetylglucosamine 2-epimerase (non-hydrolysing): wecB (LT988_23825).
* D-Mannose 1-phosphate <=> GDP-mannose. GTP + D-Mannose 1-phosphate <=> Diphosphate + GDP-mannose (R00885, EC 2.7.7.13). Catalysed by mannose-1-phosphate guanylyltransferase / mannose-6-phosphate isomerase: LT988_04815.
* D-Glucose 1-phosphate <=> UDP-glucose. UTP + D-Glucose 1-phosphate <=> Diphosphate + UDP-glucose (R00289, EC 2.7.7.9). Catalysed by UTP--glucose-1-phosphate uridylyltransferase: galU (LT988_08510), galU (LT988_24830).
* N-Acetyl-alpha-D-glucosamine 1-phosphate => UDP-N-acetyl-alpha-D-glucosamine. UTP + N-Acetyl-alpha-D-glucosamine 1-phosphate <=> Diphosphate + UDP-N-acetyl-alpha-D-glucosamine (R00416, EC 2.7.7.23). Catalysed by bifunctional UDP-N-acetylglucosamine pyrophosphorylase / glucosamine-1-phosphate N-acetyltransferase: glmU (LT988_12640).

Compounds on the reference map, across all species:
UDP-glucose; UDP-N-acetyl-alpha-D-glucosamine; UDP-alpha-D-galactose; D-Fructose 6-phosphate; GDP-mannose; D-Glucose 1-phosphate; CMP-N-acetylneuraminate; UDP-glucuronate; UDP-N-acetyl-D-galactosamine; N-Acetylneuraminate; D-Mannose 6-phosphate; GDP-L-fucose; CDP-glucose; UDP-D-galacturonate; D-Mannose 1-phosphate; N-Acetyl-D-mannosamine; dTDP-4-dehydro-beta-L-rhamnose; dTDP-glucose; UDP-N-acetyl-D-mannosamine; CDP-4-dehydro-6-deoxy-D-glucose; GDP-4-dehydro-6-deoxy-D-mannose; CDP-abequose; UDP-L-iduronate; GDP-6-deoxy-D-talose; GDP-6-deoxy-D-mannose; dTDP-6-deoxy-beta-L-talose; dTDP-L-rhamnose; CDP-3,6-dideoxy-D-glucose; CDP-3,6-dideoxy-D-mannose; UDP-alpha-D-galactofuranose; dTDP-4-amino-4,6-dideoxy-D-glucose; CDP-4-dehydro-3,6-dideoxy-D-glucose; dTDP-4-amino-4,6-dideoxy-D-galactose; N-Acetyl-alpha-D-glucosamine 1-phosphate; UDP-N-acetyl-2-amino-2-deoxy-D-glucuronate; UDP-2-acetamido-4-dehydro-2,6-dideoxyglucose; UDP-2-acetamido-4-amino-2,4,6-trideoxy-alpha-D-glucose; dTDP-4-acetamido-4,6-dideoxy-D-glucose; UDP-N-acetyl-D-mannosaminouronate; dTDP-D-fucose; dTDP-4-oxo-6-deoxy-D-glucose; dTDP-3-oxo-6-deoxy-D-glucose; dTDP-3-amino-3,6-dideoxy-D-glucose; UDP-N-acetyl-D-galactosaminuronic acid; CDP-4-dehydro-3,6-dideoxy-D-glucose epimer; CDP-ascarylose; UDP-2,3-diacetamido-2,3-dideoxy-alpha-D-glucuronate; UDP-2,3-diacetamido-2,3-dideoxy-alpha-D-mannuronate; UDP-2-acetamido-2,6-dideoxy-beta-L-arabino-hexos-4-ulose; dTDP-3-amino-3,6-dideoxy-alpha-D-galactopyranose; dTDP-3-dehydro-6-deoxy-alpha-D-galactopyranose; UDP-4-amino-4,6-dideoxy-N-acetyl-beta-L-altrosamine; UDP-2,4-bis(acetamido)-2,4,6-trideoxy-beta-L-altropyranose; 2,4-Bis(acetamido)-2,4,6-trideoxy-beta-L-altropyranose; Pseudaminic acid; CMP-pseudaminic acid; dTDP-3-acetamido-3,6-dideoxy-alpha-D-galactopyranose; UDP-2-acetamido-3-amino-2,3-dideoxy-alpha-D-glucuronate; UDP-2-acetamido-2-deoxy-alpha-D-ribo-hex-3-uluronate; dTDP-4-acetamido-4,6-dideoxy-alpha-D-galactose; GDP-4-dehydro-3,6-dideoxy-alpha-D-mannose; GDP-beta-L-colitose; GDP-4-amino-4,6-dideoxy-alpha-D-mannose; GDP-4-acetamido-4,6-dideoxy-alpha-D-mannose; dTDP-alpha-D-fucofuranose; UDP-2-acetamido-2,6-dideoxy-beta-L-talose; UDP-2-acetamido-2,6-dideoxy-beta-L-lyxo-4-hexulose; UDP-N-acetyl-beta-L-fucosamine; UDP-2-acetamido-2-deoxy-alpha-D-galacturonamide; UDP-2,3-dideoxy-2-acetamido-3-acetamidino-alpha-D-mannuronic acid; UDP-2-acetamido-4-(D-alanylamino)-2,4,6-trideoxy-alpha-D-glucopyranose; UDP-2-acetamido-4-(D-alanylamino)-2,4,6-trideoxy-alpha-D-mannopyranose; 2-Acetamido-4-(D-alanylamino)-2,4,6-trideoxy-D-mannopyranose; 5-N-Acetyl-7-N-(D-alanyl)-legionaminic acid; CMP-5-N-acetyl-7-N-(D-alanyl)-legionaminic acid; UDP-2,4-diacetamido-2,4,6-trideoxy-beta-L-idose; UDP-2,4-diacetamido-2,4,6-trideoxy-beta-L-gulose; 2,4-Diacetamido-2,4,6-trideoxy-beta-L-gulose; 5,7-Diacetamido-3,5,7,9-tetradeoxy-L-glycero-D-galacto-non-2-ulosonic acid; CMP-5,7-diacetamido-3,5,7,9-tetradeoxy-L-glycero-D-galacto-non-2-ulosonic acid; dTDP-3-acetamido-3,6-dideoxy-alpha-D-glucose; UDP-2-acetamido-2,6-dideoxy-beta-L-mannose; UDP-2-acetamido-2,6-dideoxy-beta-L-glucose; UDP-2-acetamido-2,6-dideoxy-alpha-D-galactose; UDP-2-acetamido-2,6-dideoxy-alpha-D-glucose; UDP-2,6-dideoxy-2-acetamidino-beta-L-galactose; UDP-4-amino-4,6-dideoxy-N-acetyl-beta-L-idosamine; GDP-N-formyl-alpha-D-perosamine; UDP-2-acetamido-4-amino-2,4,6-trideoxy-D-galactose; UDP-2-acetamido-2-deoxy-L-altruronic acid

Modules complete in this genome:
* CMP-KDO biosynthesis, ribulose-5P => CMP-KDO (M00063)
* dTDP-L-Rha biosynthesis, Glc-1P => dTDP-L-Rha (M00793)
* GDP-L-Fuc biosynthesis, GDP-Man => GDP-L-Fuc (M01016)
* UDP-GalNAcA biosynthesis, UDP-GlcNAc => UDP-GalNAcA (M01036)

Related pathways:
* Amino sugar and nucleotide sugar metabolism
